MapMan bin: Protein translocation > chloroplast > inner envelope TIC translocation system > translocation channel (Tic110)
Species: Phyllostachys edulis
Database: MapMan bin assignment (PLAZA 5.0)
Identifier: 23.1.3.2
Parent bin: Protein translocation > chloroplast > inner envelope TIC translocation system

Genes assigned to this bin (3):
- PH02Gene44766
- PH02Gene11576
- PH02Gene44764
